Exopolysaccharide biosynthesis - Paramuribaculum intestinale
KEGG pathway pii00543
Organism: Paramuribaculum intestinale (Prokaryotes > Bacteria > Bacteroidota > Paramuribaculum)
The steps and any description are KEGG's general ones. This genome's genes are matched to them by orthology.
Only part of this genome's gene assignments is listed here.
Class: Metabolism > Glycan biosynthesis and metabolism

Extracellular polysaccharides or exopolysaccharides (EPS) are diverse macromolecules synthesized by microorganisms and secreted into the surrounding environment. Major parts of biofilms for bacterial communities are formed by exopolysaccharides, such as colonic acid, alginate, Psl polysaccharide, poly-N-acetyl-glucosamine and vibrio polysaccharide. Other examples of EPSs include amylovoran and stewartan in plant-pathogenic bacteria, as well as industrially used xanthan.

## Genes
NF347_07415: transferase [K00640; EC 2.3.1.30]
NF347_11310: serine acetyltransferase [K00640; EC 2.3.1.30]
